Lipoprotein biosynthesis (N-acyl transfer) in Legionella hackeliae

Class: Protein modification. Proteins placed by automatic annotation (unreviewed entries).

Member: apolipoprotein N-acyltransferase (EC 2.3.1.269). Genes: cutE (LHA_1833, A0A0A8UPR5)
  N-terminal S-1,2-diacyl-sn-glyceryl-L-cysteinyl-[lipoprotein] + a glycerophospholipid = N-acyl-S-1,2-diacyl-sn-glyceryl-L-cysteinyl-[lipoprotein] + a 2-acyl-sn-glycero-3-phospholipid + H(+) [RHEA:48228]
